Organism: Moelleriella libera RCEF 2490. Proteins placed by automatic annotation (unreviewed entries).

Other members. Genes: AAL_06772 (A0A167Y9N6)

Pathway: biotin biosynthesis (cofactor biosynthesis) in Moelleriella libera RCEF 2490.
